Galactose metabolism in Cohnella pontilimi

Class: Carbohydrate metabolism. Proteins placed by automatic annotation (unreviewed entries).

Member: galactokinase (EC 2.7.1.6). Genes: galK (E5161_08925, A0A4U0FD00)
  alpha-D-galactose + ATP = alpha-D-galactose 1-phosphate + ADP + H(+) [RHEA:13553]
Member: UDP-glucose--hexose-1-phosphate uridylyltransferase (EC 2.7.7.12). Genes: galT (E5161_08915, A0A4U0FFI2)
  alpha-D-galactose 1-phosphate + UDP-alpha-D-glucose = alpha-D-glucose 1-phosphate + UDP-alpha-D-galactose [RHEA:13989]
Member: UDP-glucose 4-epimerase (EC 5.1.3.2). Genes: galE (E5161_08920, A0A4U0FB99)
  UDP-alpha-D-glucose = UDP-alpha-D-galactose [RHEA:22168]
